L-phenylalanine biosynthesis in Noviherbaspirillum galbum

Class: Amino-acid biosynthesis. Proteins placed by automatic annotation (unreviewed entries).

Sub-pathway: phenylpyruvate from prephenate
Step 1 of 1: prephenate dehydratase (EC 4.2.1.51); chorismate mutase (EC 5.4.99.5). Genes: pheA (G3574_05980, A0A6B3SSM6)
  prephenate + H(+) = 3-phenylpyruvate + CO2 + H2O [RHEA:21648]
  chorismate = prephenate [RHEA:13897]
